Pathway: Arabinogalactan biosynthesis - Mycobacterium - Deinococcus geothermalis
KEGG pathway dge00572
Organism: Deinococcus geothermalis (Prokaryotes > Bacteria > Deinococcota > Deinococcus)
Genes are placed on KEGG's reference pathway by orthology. The organism may not use every step.
Class: Metabolism > Glycan biosynthesis and metabolism

[Reactions]
  Rhamnosyl-N-acetyl-glucosaminyl-decaprenyl diphosphate + UDP-alpha-D-galactofuranose => Glycolipid 3. UDP-alpha-D-galactofuranose + Rhamnosyl-N-acetyl-glucosaminyl-decaprenyl diphosphate <=> UDP + Glycolipid 3 (R12078, EC 2.4.1.287). Catalysed by rhamnopyranosyl-N-acetylglucosaminyl-diphospho-decaprenol beta-1,3/1,4-galactofuranosyltransferase: Dgeo_2651.
  Glycolipid 3 => Glycolipid 4. UDP-alpha-D-galactofuranose + Glycolipid 3 <=> UDP + Glycolipid 4 (R12079, EC 2.4.1.287). Catalysed by rhamnopyranosyl-N-acetylglucosaminyl-diphospho-decaprenol beta-1,3/1,4-galactofuranosyltransferase: Dgeo_2651.
